Organism: Avicennia marina
Source: MapMan bin assignment (PLAZA 5.0)

Genes assigned to this bin (1):
- MSTRG.15113

MapMan bin: RNA biosynthesis > transcriptional regulation > transcriptional repression > transcriptional co-repressor (ECAP)
Identifier: 15.5.51.2
Parent bin: RNA biosynthesis > transcriptional regulation > transcriptional repression
